Propanoate metabolism - Nocardia sp. CS682
KEGG pathway noz00640
Organism: Nocardia sp. CS682 (Prokaryotes > Bacteria > Actinomycetota > Nocardia)
Derived from the reference map by orthology, which does not show that the pathway is active here.
Class: Metabolism > Carbohydrate metabolism

## Propanoyl-CoA metabolism, propanoyl-CoA => succinyl-CoA (module M00741, complete in this genome)
(1) Propanoyl-CoA => (S)-Methylmalonyl-CoA. ATP + Propanoyl-CoA + HCO3- <=> ADP + Orthophosphate + (S)-Methylmalonyl-CoA (R01859, EC 6.4.1.3). Catalysed by acetyl-CoA/propionyl-CoA/long-chain acyl-CoA carboxylase, biotin carboxylase, biotin carboxyl carrier protein: DMB37_26695; acetyl-CoA/propionyl-CoA carboxylase carboxyl transferase subunit: DMB37_31470; propionyl-CoA/long-chain acyl-CoA carboxylase carboxyl transferase subunit: DMB37_26720.
(2) (S)-Methylmalonyl-CoA <=> (R)-Methylmalonyl-CoA. (R)-Methylmalonyl-CoA <=> (S)-Methylmalonyl-CoA (R02765, EC 5.1.99.1). Catalysed by methylmalonyl-CoA/ethylmalonyl-CoA epimerase: mce (DMB37_27270).
(3) (R)-Methylmalonyl-CoA <=> Succinyl-CoA (R00833, EC 5.4.99.2). Catalysed by methylmalonyl-CoA mutase: DMB37_40375, DMB37_40380.

## Further reactions
Propanoyl-CoA <=> Propenoyl-CoA. Propanoyl-CoA + Oxygen <=> Propenoyl-CoA + Hydrogen peroxide (R12356, EC 1.3.3.6). Catalysed by acyl-CoA oxidase: DMB37_04660, DMB37_29020, DMB37_39470.
Propenoyl-CoA <=> 3-Hydroxypropionyl-CoA. 3-Hydroxypropionyl-CoA <=> Propenoyl-CoA + H2O (R03045, EC 4.2.1.17). Catalysed by enoyl-CoA hydratase: DMB37_08250, DMB37_11080, DMB37_27015; 3-hydroxyacyl-CoA dehydrogenase / enoyl-CoA hydratase / 3-hydroxybutyryl-CoA epimerase: DMB37_22465.
3-Oxopropanoate => Acetyl-CoA. 3-Oxopropanoate + CoA + NAD+ <=> Acetyl-CoA + CO2 + NADH + H+ (R00705, EC 1.2.1.18, 1.2.1.27). Catalysed by malonate-semialdehyde dehydrogenase (acetylating) / methylmalonate-semialdehyde dehydrogenase: mmsA (DMB37_09350), mmsA (DMB37_26990).
3-Oxopropanoate => Acetyl-CoA. 3-Oxopropanoate + CoA + NADP+ <=> Acetyl-CoA + CO2 + NADPH + H+ (R00706, EC 1.2.1.18). Catalysed by malonate-semialdehyde dehydrogenase (acetylating) / methylmalonate-semialdehyde dehydrogenase: mmsA.
Oxaloacetate + Propanoyl-CoA <=> 2-Methylcitrate. 2-Methylcitrate + CoA <=> Propanoyl-CoA + Oxaloacetate + H2O (R00931, EC 2.3.3.5). Catalysed by 2-methylcitrate synthase: DMB37_10445.
2-Methylcitrate => (Z)-But-2-ene-1,2,3-tricarboxylate. 2-Methylcitrate <=> (Z)-But-2-ene-1,2,3-tricarboxylate + H2O (R04424, EC 4.2.1.79). Catalysed by 2-methylcitrate dehydratase: DMB37_10460.
(Z)-But-2-ene-1,2,3-tricarboxylate <=> (2S,3R)-3-Hydroxybutane-1,2,3-tricarboxylate. (2S,3R)-3-Hydroxybutane-1,2,3-tricarboxylate <=> (Z)-But-2-ene-1,2,3-tricarboxylate + H2O (R04425, EC 4.2.1.99). Catalysed by aconitate hydratase A / 2-methylisocitrate dehydratase: acnA (DMB37_06560).
(2S,3R)-3-Hydroxybutane-1,2,3-tricarboxylate <=> Succinate. (2S,3R)-3-Hydroxybutane-1,2,3-tricarboxylate <=> Pyruvate + Succinate (R00409, EC 4.1.3.30). Catalysed by isocitrate/methylisocitrate lyase: DMB37_17990; methylisocitrate lyase: prpB (DMB37_10450).
Propanoyl-CoA <=> Propionyladenylate. Propionyladenylate + CoA <=> AMP + Propanoyl-CoA (R00926, EC 6.2.1.1). Catalysed by acetyl-CoA synthetase: DMB37_10135, acs (DMB37_22915), acs (DMB37_32490).
Propionyladenylate <=> Propanoate. ATP + Propanoate <=> Diphosphate + Propionyladenylate (R01354, EC 6.2.1.1). Catalysed by acetyl-CoA synthetase: DMB37_10135, acs.
Propanoyl phosphate <=> Propanoyl-CoA. Propanoyl-CoA + Orthophosphate <=> Propanoyl phosphate + CoA (R00921, EC 2.3.1.8). Catalysed by phosphate acetyltransferase: DMB37_18785.
Thiamin diphosphate + 2-Oxobutanoate => 2-(alpha-Hydroxypropyl)thiamine diphosphate. 2-Oxobutanoate + Thiamin diphosphate <=> 2-(alpha-Hydroxypropyl)thiamine diphosphate + CO2 (R10996, EC 1.2.4.4). Catalysed by 2-oxoisovalerate dehydrogenase E1 component subunit alpha: pdhA (DMB37_26875); 2-oxoisovalerate dehydrogenase E1 component subunit beta: DMB37_26880; 2-oxoisovalerate dehydrogenase E1 component: DMB37_06945.
2-(alpha-Hydroxypropyl)thiamine diphosphate + Enzyme N6-(lipoyl)lysine <=> Enzyme N6-(S-propyldihydrolipoyl)lysine + Thiamin diphosphate (R10997, EC 1.2.4.4). Catalysed by 2-oxoisovalerate dehydrogenase E1 component subunit alpha: pdhA; 2-oxoisovalerate dehydrogenase E1 component subunit beta: DMB37_26880; 2-oxoisovalerate dehydrogenase E1 component: DMB37_06945.
Enzyme N6-(S-propyldihydrolipoyl)lysine => Enzyme N6-(dihydrolipoyl)lysine + Propanoyl-CoA. Propanoyl-CoA + Enzyme N6-(dihydrolipoyl)lysine <=> CoA + Enzyme N6-(S-propyldihydrolipoyl)lysine (R10998, EC 2.3.1.168). Catalysed by 2-oxoisovalerate dehydrogenase E2 component (dihydrolipoyl transacylase): DMB37_26885.
Enzyme N6-(dihydrolipoyl)lysine => Enzyme N6-(lipoyl)lysine. Enzyme N6-(dihydrolipoyl)lysine + NAD+ <=> Enzyme N6-(lipoyl)lysine + NADH + H+ (R07618, EC 1.8.1.4). Catalysed by dihydrolipoyl dehydrogenase: lpdA (DMB37_18295).
Propanoate <=> Propanoyl phosphate. ATP + Propanoate <=> ADP + Propanoyl phosphate (R01353, EC 2.7.2.1). Catalysed by acetate kinase: DMB37_18780.
Propenoyl-CoA => Propanoyl-CoA. Propanoyl-CoA + NADP+ <=> Propenoyl-CoA + NADPH + H+ (R00919, EC 1.3.1.-). Catalysed by acrylyl-CoA reductase (NADPH): DMB37_20705.
Acetyl-CoA => Malonyl-CoA. ATP + Acetyl-CoA + HCO3- <=> ADP + Orthophosphate + Malonyl-CoA (R00742, EC 6.4.1.2). Catalysed by acetyl-CoA carboxylase, biotin carboxylase subunit: DMB37_03510, DMB37_38030; acetyl-CoA carboxylase biotin carboxyl carrier protein: DMB37_03545, DMB37_13615, DMB37_38025; acetyl-CoA/propionyl-CoA/long-chain acyl-CoA carboxylase, biotin carboxylase, biotin carboxyl carrier protein: DMB37_26695; acetyl-CoA/propionyl-CoA carboxylase carboxyl transferase subunit: DMB37_31470.
(S)-Methylmalonate semialdehyde => Propanoyl-CoA. (S)-Methylmalonate semialdehyde + CoA + NAD+ <=> Propanoyl-CoA + CO2 + NADH + H+ (R00935, EC 1.2.1.27). Catalysed by malonate-semialdehyde dehydrogenase (acetylating) / methylmalonate-semialdehyde dehydrogenase: mmsA.
Succinate <=> Succinyl-CoA. ATP + Succinate + CoA <=> ADP + Orthophosphate + Succinyl-CoA (R00405, EC 6.2.1.5). Catalysed by succinyl-CoA synthetase alpha subunit: DMB37_16470; succinyl-CoA synthetase beta subunit: DMB37_16475.
Hydroxyacetone => Propane-1,2-diol. Propane-1,2-diol + NAD+ <=> Hydroxyacetone + NADH + H+ (R10717, EC 1.1.1.6). Catalysed by glycerol dehydrogenase: gldA (DMB37_15875).
(S)-Lactaldehyde <=> Methylglyoxal. (S)-Lactaldehyde + NAD+ <=> Methylglyoxal + NADH + H+ (R10715, EC 1.1.1.6). Catalysed by glycerol dehydrogenase: gldA.

## Compounds on the reference map, across all species
Acetyl-CoA; Succinate; Thiamin diphosphate; Malonyl-CoA; Succinyl-CoA; beta-Alanine; Propanoyl-CoA; 2-Oxobutanoate; Glycerone phosphate; Propanoate; (S)-Lactate; 3-Oxopropanoate; (S)-Lactaldehyde; Propanal; Acrylic acid; Methylglyoxal; Propane-1,2-diol; (S)-Methylmalonyl-CoA; Propynoate; Lactoyl-CoA; Propenoyl-CoA; 3-Hydroxypropanoate; (R)-Methylmalonyl-CoA; Methylmalonate; 2-Methylcitrate; beta-Alanyl-CoA; Propanoyl phosphate; (Z)-But-2-ene-1,2,3-tricarboxylate; (2S,3R)-3-Hydroxybutane-1,2,3-tricarboxylate; Hydroxyacetone; 3-Hydroxypropionyl-CoA; Propane-1-ol; Propionyladenylate; 2-Hydroxybutanoic acid; 3-Oxopropionyl-CoA; (S)-Methylmalonate semialdehyde; Enzyme N6-(lipoyl)lysine; Enzyme N6-(dihydrolipoyl)lysine; 2-(alpha-Hydroxypropyl)thiamine diphosphate; Enzyme N6-(S-propyldihydrolipoyl)lysine; 2-Methyl-trans-aconitate

## Modules complete in this genome
Propanoyl-CoA metabolism, propanoyl-CoA => succinyl-CoA (M00741)
Methylcitrate cycle (M00982)

## Related pathways
Glycolysis / Gluconeogenesis; Citrate cycle (TCA cycle); Glycine, serine and threonine metabolism; Cysteine and methionine metabolism; Valine, leucine and isoleucine degradation; beta-Alanine metabolism; Pyruvate metabolism; C5-Branched dibasic acid metabolism; Pantothenate and CoA biosynthesis
